One subsystem of EMBL GEMs Deinococcus marmoris DSM 12784, a genome-scale metabolic model of Deinococcus marmoris DSM 12784: 7 reactions and 1 gene.
The model file names no subsystems; reactions are grouped by the subsystem or pathway that their identifiers have in BiGG, VMH, KEGG or MetaCyc, so a group may be only a fragment of its pathway.

reaction | equation | compartment | EC | gene rule | PMID
3OXOADPt LPAREN ex RPAREN | 3-Oxoadipate [extracellular space] ⇌ 3-Oxoadipate [periplasm] | several | - | - | -
Arsenate transporter (extracellular to periplasm) | Arsenate [extracellular space] ⇌ Arsenate [periplasm] | several | - | - | -
Catechol transport via diffusion  extracellular to periplasm | Catechol [extracellular space] ⇌ Catechol [periplasm] | several | - | - | -
Fe-enterobactin transport via ton system (extracellular) | Fe-enterobactin [extracellular space] + H+ [periplasm] → H+ [cytosol] + Fe-enterobactin [periplasm] | several | - | - | -
4-hydroxyphenylacetate transport via diffusion (extracellular to periplasm) | 4-Hydroxyphenylacetate [extracellular space] ⇌ 4-Hydroxyphenylacetate [periplasm] | several | - | WP_051655163.1 | -
Inosine transport via diffusion (extracellular to periplasm) | Inosine [extracellular space] ⇌ Inosine [periplasm] | several | - | - | -
Salmochelin S4 Fe III transport via ton system extracellular | H+ [periplasm] + Salmochelin-S4-Fe-III [extracellular space] → H+ [cytosol] + Salmochelin-S4-Fe-III [periplasm] | several | - | - | -

Subsystem: Transport, Outer Membrane